Organism: Hordeum vulgare
Source: MapMan bin assignment (PLAZA 5.0)

Subgroup 1 (3):
Horvu_MOREX_2H01G358900, Horvu_MOREX_2H01G786000, Horvu_MOREX_2H01G450300

Subgroup 2 (1):
Horvu_MOREX_2H01G486500

Subgroup 3 (1):
Horvu_MOREX_2H01G022600

MapMan bin: Protein modification > phosphorylation > TKL protein kinase superfamily > URK kinase families
Identifier: 18.4.1.29
Parent bin: Protein modification > phosphorylation > TKL protein kinase superfamily
Child terms with annotated genes: Protein modification > phosphorylation > TKL protein kinase superfamily > URK kinase families > protein kinase (URK-1) (3); Protein modification > phosphorylation > TKL protein kinase superfamily > URK kinase families > protein kinase (URK-2) (1); Protein modification > phosphorylation > TKL protein kinase superfamily > URK kinase families > protein kinase (URK-3) (1)
